EMBL GEMs Spiroplasma poulsonii MSRO: genome-scale metabolic model of Spiroplasma poulsonii MSRO
Built automatically with CarveMe from the RefSeq genome (Machado et al. 2018, PMID 30192979).

The model has 605 reactions, 514 metabolites and 134 genes. Metabolites by compartment: cytosol 355, extracellular space 91, periplasm 68.
The model file names no subsystems; reactions are grouped by the subsystem or pathway that their identifiers have in BiGG, VMH, KEGG or MetaCyc, so a group may be only a fragment of its pathway.

Subsystems (reactions, genes):
- Exchange and demand reactions: 91, 0
- Glycerophospholipid metabolism: 69, 7
- Nucleotide Salvage Pathway: 56, 23
- Transport: 47, 14
- Transport, Inner Membrane: 44, 4
- Cofactor and Prosthetic Group Biosynthesis: 40, 22
- Transport, extracellular: 34, 7
- Alternate Carbon Metabolism: 30, 16
- Cell Envelope Biosynthesis: 14, 0
- Purine and Pyrimidine Biosynthesis: 13, 7
- Membrane Lipid Metabolism: 12, 0
- Glycolysis / Gluconeogenesis: 12, 13
- Transport, Outer Membrane Porin: 11, 0
- Inorganic Ion Transport and Metabolism: 11, 3
- Pentose phosphate pathway: 9, 7
- Fatty acid synthesis: 7, 0
- Tyrosine, Tryptophan, and Phenylalanine Metabolism: 7, 0
- Transport, Outer Membrane: 6, 0
- Nucleotides and nucleic acids: 6, 2
- Methionine Metabolism: 6, 3
- Pyruvate metabolism: 5, 4
- Reactions with no subsystem: 5, 1
- Folate Metabolism: 5, 2
- Citric Acid Cycle: 4, 0
- Aromatic Compound degradation: 4, 1
- Oxidative Phosphorylation: 4, 4
- Pyrimidine metabolism: 4, 3
- Glycine and Serine Metabolism: 4, 3
- Nucleotide Metabolism: 3, 3
- Butanoate metabolism: 3, 1
- Arginine and proline metabolism: 3, 3
- Nucleotides: 2, 1
- TCA cycle: 2, 1
- Cysteine Metabolism: 2, 2
- ATP-driven transport: 2, 0
- Methylglyoxal Metabolism: 2, 1
- Amino acids and related molecules: 2, 1
- NAD Metabolism: 2, 4
- Biomass and maintenance functions: 2, 3
- IMP Biosynthesis: 1, 0
- Sulfur metabolism: 1, 0
- Alanine and Aspartate Metabolism: 1, 1
- Transport, ABC system: 1, 0
- Alternate Carbon and Nitrogen source, Amines and Polyamines Metabolism: 1, 0
- Purine metabolism: 1, 1
- Fatty Acid Metabolism: 1, 0
- Fructose and mannose metabolism: 1, 1
- Glycine, serine and threonine metabolism: 1, 0
- One carbon pool by folate: 1, 0
- Glutamate metabolism: 1, 0
- Calvin cycle/Pentose phosphate pathway: 1, 0
- Central Metabolism: 1, 0
- Anaplerotic Reactions: 1, 1
- CoA Biosynthesis: 1, 0
- Histidine metabolism: 1, 1
- Vitamin B6 metabolism: 1, 0
- Oxidoreduction of electron transfer metabolites: 1, 1
- FUM transport: 1, 0
- Valine, leucine, and isoleucine metabolism: 1, 0

Biomass reaction Biomass reaction: 0.000215957 10-Formyltetrahydrofolate + 0.497466 L-Alanine + 0.000215957 S-Adenosyl-L-methionine + 0.286451 L-Arginine + 0.233442 L-Asparagine + 0.233442 L-Aspartate + 52.4155 ATP + 0.00504062 Calcium + 0.00504062 Chloride + 0.000557809 Coenzyme A + 9.68419e-05 Co2+ + 0.129292 CTP + 0.000686609 Cu2+ + 0.0886878 L-Cysteine + 0.0253397 DATP + 0.0261638 DCTP + 0.0261638 DGTP + 0.0253397 DTTP + 0.000215957 Flavin adenine dinucleotide oxidized + 0.00650293 Fe2+ + 0.00756142 Fe3+ + 0.254849 L-Glutamine + 0.254849 L-Glutamate + 0.59329 Glycine + 0.208303 GTP + 47.0666 H2O + 0.0917461 L-Histidine + 0.281354 L-Isoleucine + 0.189029 Potassium + 0.436303 L-Leucine + 0.332324 L-Lysine + 0.148832 L-Methionine + 0.00840103 Magnesium + 0.000215957 5,10-Methylenetetrahydrofolate + 0.000669178 Mn2+ + 9.68419e-05 Menaquinol 8 + 0.00177318 Nicotinamide adenine dinucleotide + 0.000432883 Nicotinamide adenine dinucleotide phosphate + 0.179414 L-Phenylalanine + 0.214074 L-Proline + 0.000215957 Pyridoxal 5'-phosphate + 0.000215957 Riboflavin + 0.208977 L-Serine + 0.004201 Sulfate + 0.000215957 5,6,7,8-Tetrahydrofolate + 0.000215957 Thiamine diphosphate + 0.245675 L-Threonine + 0.0550478 L-Tryptophan + 0.133541 L-Tyrosine + 0.0968419 Undecaprenyl-diphospho-N-acetylmuramoyl-(N-acetylglucosamine)-L-ala-D-glu-meso-2,6-diaminopimeloyl-D-ala-D-ala + 0.139553 UTP + 0.409798 L-Valine + 0.000330231 Zinc => 52.2462 ADP + 52.2462 H+ + 52.242 Phosphate + 0.749462 Diphosphate